Organism: Secundilactobacillus similis DSM 23365 = JCM 2765. Proteins placed by automatic annotation (unreviewed entries).

Sub-pathway: D-glyceraldehyde 3-phosphate and acetaldehyde from 2-deoxy-alpha-D-ribose 1-phosphate
Step 2 of 2: deoxyribose-phosphate aldolase (EC 4.1.2.4). Genes: deoC (FD14_GL000019, A0A0R2FNW7)
  2-deoxy-D-ribose 5-phosphate = D-glyceraldehyde 3-phosphate + acetaldehyde [RHEA:12821]

Pathway: 2-deoxy-D-ribose 1-phosphate degradation (carbohydrate degradation) in Secundilactobacillus similis DSM 23365 = JCM 2765.
